# Acarbose and validamycin biosynthesis - Streptomyces vinaceus
KEGG pathway svn00525
Organism: Streptomyces vinaceus (Prokaryotes > Bacteria > Actinomycetota > Streptomyces)
Projected from a reference pathway through KEGG orthologs, so not all of it need apply to this organism.
Class: Metabolism > Biosynthesis of other secondary metabolites

Reactions
  D-Glucose 1-phosphate => dTDP-glucose. dTTP + D-Glucose 1-phosphate <=> Diphosphate + dTDP-glucose (R02328, EC 2.7.7.24). Catalysed by glucose-1-phosphate thymidylyltransferase: rfbA (CP980_08080), rfbA (CP980_13925).
  dTDP-glucose => dTDP-4-oxo-6-deoxy-D-glucose. dTDP-glucose <=> dTDP-4-oxo-6-deoxy-D-glucose + H2O (R06513, EC 4.2.1.46). Catalysed by dTDP-glucose 4,6-dehydratase: rfbB (CP980_13920).

Compounds on the reference map, across all species
D-Glucose 1-phosphate; dTDP-glucose; dTDP-4-amino-4,6-dideoxy-D-glucose; Acarbose; dTDP-4-oxo-6-deoxy-D-glucose; Validamycin A; 2-epi-5-epi-Valiolone; 2-epi-5-epi-Valiolone 7-phosphate; 5-epi-Valiolone 7-phosphate; 5-epi-Valiolone; 2-Keto-5-epi-valiolone; Valienone; Valienone 7-phosphate; Salbostatin; Cetoniacytone A; Validoxylamine A; alpha-D-Sedoheptulopyranose 7-phosphate; Acarbose 7IV-phosphate; 5-epi-Valiolol 7-phosphate; 1-epi-Valienol 7-phosphate; 1,7-Diphospho-1-epi-valienol; NDP-1-epi-valienol 7-phosphate; dTDP-acarviose-7-phosphate; 1-epi-Valienol 1-phosphate; NDP-1-epi-valienol; Salbostatin 6'-phosphate; Validamine 7-phosphate; Validone 7-phosphate; Validoxylamine A 7'-phosphate; 2-Amino-5-epi-valiolone; 2-Aminovalienone; Cetoniacytone B; Validamycin B; Valienol 1-phosphate; GDP-valienol; Valienol 7-phosphate

Related pathways
  Pentose phosphate pathway; Amino sugar and nucleotide sugar metabolism
